Organism: Eragrostis curvula
Source: MapMan bin assignment (PLAZA 5.0)

Genes assigned to this bin (3):
- EJB05_05271
- EJB05_05277
- EJB05_16858

MapMan bin: Phytohormone action > salicylic acid > perception and signal transduction > receptor protein (NPR3/4)
Identifier: 11.8.2.1
Parent bin: Phytohormone action > salicylic acid > perception and signal transduction
